Organism: Cytobacillus oceanisediminis. Proteins placed by automatic annotation (unreviewed entries).

Sub-pathway: sirohydrochlorin from precorrin-2
Step 1 of 1: precorrin-2 dehydrogenase (EC 1.3.1.76). Genes: IQ19_00058 (A0A562K5X7)
  precorrin-2 + NAD(+) = sirohydrochlorin + NADH + 2 H(+) [RHEA:15613]

Pathway: siroheme biosynthesis (porphyrin-containing compound metabolism) in Cytobacillus oceanisediminis.
